# Lysine biosynthesis - Sulfitobacter albidus
KEGG pathway sual00300
Organism: Sulfitobacter albidus (Prokaryotes > Bacteria > Alphaproteobacteria > Sulfitobacter)
The steps and any description are KEGG's general ones. This genome's genes are matched to them by orthology.
Class: Metabolism > Amino acid metabolism

Lysine biosynthesis, succinyl-DAP pathway, aspartate => lysine (module M00016, complete in this genome)
(1) L-Aspartate => 4-Phospho-L-aspartate. ATP + L-Aspartate <=> ADP + 4-Phospho-L-aspartate (R00480, EC 2.7.2.4). Catalysed by aspartate kinase: KDD17_11790.
(2) 4-Phospho-L-aspartate => L-Aspartate 4-semialdehyde. L-Aspartate 4-semialdehyde + Orthophosphate + NADP+ <=> 4-Phospho-L-aspartate + NADPH + H+ (R02291, EC 1.2.1.11). Catalysed by aspartate-semialdehyde dehydrogenase: KDD17_16420.
(3) L-Aspartate 4-semialdehyde => (2S,4S)-4-Hydroxy-2,3,4,5-tetrahydrodipicolinate. L-Aspartate 4-semialdehyde + Pyruvate <=> (2S,4S)-4-Hydroxy-2,3,4,5-tetrahydrodipicolinate + H2O (R10147, EC 4.3.3.7). Catalysed by 4-hydroxy-tetrahydrodipicolinate synthase: KDD17_09370, KDD17_13305.
(4) (2S,4S)-4-Hydroxy-2,3,4,5-tetrahydrodipicolinate => 2,3,4,5-Tetrahydrodipicolinate. 2,3,4,5-Tetrahydrodipicolinate + NAD+ + H2O <=> (2S,4S)-4-Hydroxy-2,3,4,5-tetrahydrodipicolinate + NADH + H+ (R04198, EC 1.17.1.8). Catalysed by 4-hydroxy-tetrahydrodipicolinate reductase: KDD17_16820. Alternatively: 2,3,4,5-Tetrahydrodipicolinate + NADP+ + H2O <=> (2S,4S)-4-Hydroxy-2,3,4,5-tetrahydrodipicolinate + NADPH + H+ (R04199, EC 1.17.1.8). Catalysed by 4-hydroxy-tetrahydrodipicolinate reductase: KDD17_16820.
(5) 2,3,4,5-Tetrahydrodipicolinate => N-Succinyl-2-L-amino-6-oxoheptanedioate. Succinyl-CoA + 2,3,4,5-Tetrahydrodipicolinate + H2O <=> CoA + N-Succinyl-2-L-amino-6-oxoheptanedioate (R04365, EC 2.3.1.117). Catalysed by 2,3,4,5-tetrahydropyridine-2,6-dicarboxylate N-succinyltransferase: dapD (KDD17_15380).
(6) N-Succinyl-2-L-amino-6-oxoheptanedioate <=> N-Succinyl-LL-2,6-diaminoheptanedioate. N-Succinyl-LL-2,6-diaminoheptanedioate + 2-Oxoglutarate <=> N-Succinyl-2-L-amino-6-oxoheptanedioate + L-Glutamate (R04475, EC 2.6.1.17). Catalysed by acetylornithine/N-succinyldiaminopimelate aminotransferase: KDD17_02445.
(7) N-Succinyl-LL-2,6-diaminoheptanedioate => LL-2,6-Diaminoheptanedioate. N-Succinyl-LL-2,6-diaminoheptanedioate + H2O <=> Succinate + LL-2,6-Diaminoheptanedioate (R02734, EC 3.5.1.18). Catalysed by succinyl-diaminopimelate desuccinylase: KDD17_13645, dapE (KDD17_15405).
(8) LL-2,6-Diaminoheptanedioate <=> meso-2,6-Diaminoheptanedioate (R02735, EC 5.1.1.7). Catalysed by diaminopimelate epimerase: KDD17_14135.
(9) meso-2,6-Diaminoheptanedioate => L-Lysine. meso-2,6-Diaminoheptanedioate <=> L-Lysine + CO2 (R00451, EC 4.1.1.20). Catalysed by diaminopimelate decarboxylase: lysA (KDD17_02020).

Further reactions
- meso-2,6-Diaminoheptanedioate => UDP-N-acetylmuramoyl-L-alanyl-gamma-D-glutamyl-meso-2,6-diaminopimelate. ATP + UDP-N-acetylmuramoyl-L-alanyl-D-glutamate + meso-2,6-Diaminoheptanedioate <=> ADP + Orthophosphate + UDP-N-acetylmuramoyl-L-alanyl-gamma-D-glutamyl-meso-2,6-diaminopimelate (R02788, EC 6.3.2.13). Catalysed by UDP-N-acetylmuramoyl-L-alanyl-D-glutamate--2,6-diaminopimelate ligase: KDD17_08750.
- UDP-N-acetylmuramoyl-L-alanyl-gamma-D-glutamyl-meso-2,6-diaminopimelate => UDP-N-acetylmuramoyl-L-alanyl-D-glutamyl-6-carboxy-L-lysyl-D-alanyl-D-alanine. ATP + UDP-N-acetylmuramoyl-L-alanyl-gamma-D-glutamyl-meso-2,6-diaminopimelate + D-Alanyl-D-alanine <=> ADP + Orthophosphate + UDP-N-acetylmuramoyl-L-alanyl-D-glutamyl-6-carboxy-L-lysyl-D-alanyl-D-alanine (R04617, EC 6.3.2.10). Catalysed by UDP-N-acetylmuramoyl-tripeptide--D-alanyl-D-alanine ligase: murF (KDD17_08745).
- L-Homoserine <=> L-Aspartate 4-semialdehyde. L-Homoserine + NAD+ <=> L-Aspartate 4-semialdehyde + NADH + H+ (R01773, EC 1.1.1.3). Catalysed by homoserine dehydrogenase: KDD17_09265.
- L-Homoserine <=> L-Aspartate 4-semialdehyde. L-Homoserine + NADP+ <=> L-Aspartate 4-semialdehyde + NADPH + H+ (R01775, EC 1.1.1.3). Catalysed by homoserine dehydrogenase: KDD17_09265.

Compounds on the reference map, across all species
Acetyl-CoA; 2-Oxoglutarate; L-Lysine; L-Aspartate; L-Homoserine; 2-Oxoadipate; L-Aspartate 4-semialdehyde; N6-(L-1,3-Dicarboxypropyl)-L-lysine; LL-2,6-Diaminoheptanedioate; meso-2,6-Diaminoheptanedioate; L-2-Aminoadipate; (R)-2-Hydroxybutane-1,2,4-tricarboxylate; 4-Phospho-L-aspartate; L-2-Amino-6-oxoheptanedioate; 2,3,4,5-Tetrahydrodipicolinate; (Z)-But-1-ene-1,2,4-tricarboxylate; L-2-Aminoadipate 6-semialdehyde; N6-Acetyl-LL-2,6-diaminoheptanedioate; N-Succinyl-LL-2,6-diaminoheptanedioate; N-Succinyl-2-L-amino-6-oxoheptanedioate; UDP-N-acetylmuramoyl-L-alanyl-gamma-D-glutamyl-meso-2,6-diaminopimelate; UDP-N-acetylmuramoyl-L-alanyl-D-glutamyl-6-carboxy-L-lysyl-D-alanyl-D-alanine; alpha-Aminoadipoyl-S-acyl enzyme; N-Acetyl-L-2-amino-6-oxopimelate; L-2-Aminoadipate adenylate; Homoisocitrate; L-Pyrrolysine; LysW-gamma-L-alpha-aminoadipate; LysW-gamma-L-alpha-aminoadipyl 6-phosphate; LysW-gamma-L-alpha-aminoadipate 6-semialdehyde; LysW-gamma-L-lysine; (2S,4S)-4-Hydroxy-2,3,4,5-tetrahydrodipicolinate; (2R,3R)-3-Methylornithine; (2R,3R)-3-Methylornithinyl-N6-lysine; (2R,3R)-3-Methylglutamyl-5-semialdehyde-N6-lysine

Modules complete in this genome
- Lysine biosynthesis, succinyl-DAP pathway, aspartate => lysine (M00016)

Related pathways
- Glycolysis / Gluconeogenesis; Citrate cycle (TCA cycle); Alanine, aspartate and glutamate metabolism; Glycine, serine and threonine metabolism; Lysine degradation; Peptidoglycan biosynthesis; Pyruvate metabolism
